L-arginine biosynthesis in Paenibacillus pinisoli

Class: Amino-acid biosynthesis. Proteins placed by automatic annotation (unreviewed entries).

Sub-pathway: N(2)-acetyl-L-ornithine from L-glutamate
Step 1 of 4: amino-acid N-acetyltransferase (EC 2.3.1.1); glutamate N-acetyltransferase (EC 2.3.1.35). Genes: argJ (D3P09_26025, A0A3A6PLK4)
  L-glutamate + acetyl-CoA = N-acetyl-L-glutamate + CoA + H(+) [RHEA:24292]
  N(2)-acetyl-L-ornithine + L-glutamate = N-acetyl-L-glutamate + L-ornithine [RHEA:15349]
Step 2 of 4: acetylglutamate kinase (EC 2.7.2.8). Genes: argB (D3P09_26030, A0A3A6PSH8)
  N-acetyl-L-glutamate + ATP = N-acetyl-L-glutamyl 5-phosphate + ADP [RHEA:14629]
Step 3 of 4: N-acetyl-gamma-glutamyl-phosphate reductase (EC 1.2.1.38). Genes: argC (D3P09_26020, A0A3A6P8L7), argC (D3P09_21480, A0A3A6PCZ1)
  N-acetyl-L-glutamate 5-semialdehyde + phosphate + NADP(+) = N-acetyl-L-glutamyl 5-phosphate + NADPH + H(+) [RHEA:21588]
Step 4 of 4: acetylornithine transaminase (EC 2.6.1.11). Genes: argD (D3P09_26035, A0A3A6PAE6)
  N(2)-acetyl-L-ornithine + 2-oxoglutarate = N-acetyl-L-glutamate 5-semialdehyde + L-glutamate [RHEA:18049]

Sub-pathway: carbamoyl phosphate from bicarbonate
Step 1 of 1: carbamoyl-phosphate synthase (glutamine-hydrolyzing) (EC 6.3.5.5). Genes: carA (D3P09_03670, A0A3A6PW99)
  hydrogencarbonate + L-glutamine + 2 ATP + H2O = carbamoyl phosphate + L-glutamate + 2 ADP + phosphate + 2 H(+) [RHEA:18633]
  L-glutamine + H2O = L-glutamate + NH4(+) [RHEA:15889]
Step 1 of 1: carbamoyl-phosphate synthase (glutamine-hydrolyzing) (EC 6.3.5.5); carbamoyl-phosphate synthase (ammonia) (EC 6.3.4.16). Genes: carB (D3P09_03665, A0A3A6PL69)
  hydrogencarbonate + L-glutamine + 2 ATP + H2O = carbamoyl phosphate + L-glutamate + 2 ADP + phosphate + 2 H(+) [RHEA:18633]
  hydrogencarbonate + NH4(+) + 2 ATP = carbamoyl phosphate + 2 ADP + phosphate + 2 H(+) [RHEA:18029]

Sub-pathway: L-arginine from L-ornithine and carbamoyl phosphate
Step 2 of 3: argininosuccinate synthase (EC 6.3.4.5). Genes: argG (D3P09_26045, A0A3A6P9X0)
  L-citrulline + L-aspartate + ATP = 2-(N(omega)-L-arginino)succinate + AMP + diphosphate + H(+) [RHEA:10932]
Step 3 of 3: argininosuccinate lyase (EC 4.3.2.1). Genes: argH (D3P09_26050, A0A3A6PE32)
  2-(N(omega)-L-arginino)succinate = fumarate + L-arginine [RHEA:24020]

Not placed at a step:
Other members. Genes: argR (D3P09_20075, A0A3A6PJC0)
